Organism: Streptosporangium roseum DSM 43021. Proteins placed by automatic annotation (unreviewed entries).

Member: phosphogluconate dehydratase (EC 4.2.1.12). Genes: edd (Sros_3373, D2BEV1)
  6-phospho-D-gluconate = 2-dehydro-3-deoxy-6-phospho-D-gluconate + H2O [RHEA:17277]

Pathway: Entner-Doudoroff pathway (carbohydrate metabolism) in Streptosporangium roseum DSM 43021.
